A KEGG organism pathway
Organism: Rickettsiales bacterium Ac37b (Prokaryotes > Bacteria > Alphaproteobacteria > unclassified Rickettsiales)
Projected from a reference pathway through KEGG orthologs, so not all of it need apply to this organism.

## Genes
* kdpE (NOVO_02485): KDP operon transcriptional regulatory protein KdpE [K07667]
* ptlH_1 (NOVO_01715): Pertussis toxin liberation protein H [K20527; EC 7.4.2.8]
* NOVO_01720: conjugal transfer protein TrbC [K20528]
* NOVO_01725: conjugal transfer protein TrbD [K20529]
* virB4_1 (NOVO_01730): Type IV secretion system protein virB4 [K20530; EC 7.4.2.8]
* NOVO_01750: conjugal transfer protein TrbL [K07344]
* NOVO_01755: conjugal transfer protein TrbF [K20531]
* NOVO_01760: conjugal transfer protein TrbG [K20532]
* NOVO_01765: Type IV secretion system protein virB10 [K20533]
* ribA (NOVO_03365): GTP cyclohydrolase-2 [K01497; EC 3.5.4.25]
* ribD (NOVO_08010): Riboflavin biosynthesis protein RibD [K11752; EC 3.5.4.26, 1.1.1.193]
* yidC (NOVO_03435): Oxa1Ec [K03217]
* NOVO_02665: preprotein translocase subunit SecE [K03073]
* NOVO_02280: preprotein translocase subunit SecG [K03075]
* secY (NOVO_06205): preprotein translocase subunit SecY [K03076]
* NOVO_08170: hypothetical protein [K03210]
* secA_2 (NOVO_08340): preprotein translocase subunit SecA [K03070; EC 7.4.2.8]
* ftsY (NOVO_01940): Cell division protein FtsY [K03110]
* secB (NOVO_04520): Protein-export protein SecB [K03071]
* ffh (NOVO_07635): p48 [K03106; EC 3.6.5.4]

This pathway is Quorum sensing - Rickettsiales bacterium Ac37b.
KEGG pathway rbt02024
Class: Cellular Processes > Cellular community - prokaryotes
